Regulation of leaf development

Organism: Avena sativa
Source: Plant Reactome R-ASA-9627657; GO: leaf development (GO:0048366)

Inferred computationally, by protein orthology, from the curated rice pathway; names of forms and residue numbers follow that pathway's proteins.

Parent pathway: Vegetative structure development
Sub-pathways:
- Trans-zeatin biosynthesis

Genes (sub-pathways included) (3): AVESA.00001b.r3.5Ag0002410, AVESA.00001b.r3.5Cg0002083, AVESA.00001b.r3.5Dg0001946